GDP-L-fucose biosynthesis via de novo pathway in Sander lucioperca

Class: Nucleotide-sugar biosynthesis. Proteins placed by automatic annotation (unreviewed entries).

Sub-pathway: GDP-L-fucose from GDP-alpha-D-mannose
Step 1 of 2: GDP-mannose 4,6-dehydratase (EC 4.2.1.47). Genes: gmds (A0A8C9Y8X0)
  GDP-alpha-D-mannose = GDP-4-dehydro-alpha-D-rhamnose + H2O [RHEA:23820]

Not placed at a step:
Other members. Genes: LOC116038194 (A0A8C9YD44), LOC116051971 (A0A8C9Z1F6)
